Carbohydrates and related molecules in Gordonia hydrophobica NBRC 16057
Subsystem of EMBL GEMs Gordonia hydrophobica NBRC 16057, a genome-scale metabolic model of Gordonia hydrophobica NBRC 16057. It holds 6 reactions and 2 genes.
The model file names no subsystems; reactions are grouped by the subsystem or pathway that their identifiers have in BiGG, VMH, KEGG or MetaCyc, so a group may be only a fragment of its pathway.

1. Aldehyde dehydrogenase  propanal  NAD
   H2O + NAD+ + Propanal -> 2 H+ + NADH + Propionate (n-C3:0)  (cytosol)
   Genes: WP_066164589.1

2. Aldehyde dehydrogenase  aminoacetaldehyde  NAD
   H2O + NAD+ + Aminoacetaldehyde -> Glycine + H+ + NADH  (cytosol)
   Genes: WP_066164589.1

3. Aldehyde dehydrogenase  hexanal  NAD, EC 1.2.1.3, 1.2.1.36, 1.2.1.48
   H2O + NAD+ + Hexanal -> 2 H+ + Hexanoate (n-C6:0) + NADH  (cytosol)
   Genes: WP_066164589.1

4. FORAMD, EC 3.5.1.49
   H2O + Formamide -> Formate + Ammonium  (cytosol)
   Genes: WP_066164256.1

5. Methyl cis aconitase
   2-Methylcitrate <-> Methylisocitrate  (cytosol)

6. B phosphoglucomutase, EC 5.4.2.6
   Beta D glucose 6 phosphate <-> Beta D Glucose 1 phosphate  (cytosol)